A KEGG organism pathway
Organism: Patiriisocius sp. Uisw_047 (Prokaryotes > Bacteria > Bacteroidota > Patiriisocius)
The steps and any description are KEGG's general ones. This genome's genes are matched to them by orthology.
Only part of this genome's gene assignments is listed here.

## Genes
rplK (ABXT71_00175): large subunit ribosomal protein L11 [K02867]
rplN (ABXT71_00710): large subunit ribosomal protein L14 [K02874]
rplP (ABXT71_00725): large subunit ribosomal protein L16 [K02878]
rplT (ABXT71_07420): large subunit ribosomal protein L20 [K02887]
rpmA (ABXT71_05120): large subunit ribosomal protein L27 [K02899]
rplC (ABXT71_00760): large subunit ribosomal protein L3 [K02906]
rpmG (ABXT71_07600): large subunit ribosomal protein L33 [K02913]
ykgO (ABXT71_00650): large subunit ribosomal protein L36 [K02919]
rplE (ABXT71_00700): large subunit ribosomal protein L5 [K02931]
rpsK (ABXT71_00640): 30S ribosomal protein S11 [K02948]
rpsL (ABXT71_00780): small subunit ribosomal protein S12 [K02950]
rpsM (ABXT71_00645): small subunit ribosomal protein S13 [K02952]
rpsN (ABXT71_00695): small subunit ribosomal protein S14 [K02954]
rpsQ (ABXT71_00715): small subunit ribosomal protein S17 [K02961]
rpsS (ABXT71_00740): small subunit ribosomal protein S19 [K02965]
rpsC (ABXT71_00730): small subunit ribosomal protein S3 [K02982]
rpsE (ABXT71_00675): small subunit ribosomal protein S5 [K02988]
rpsG (ABXT71_00775): small subunit ribosomal protein S7 [K02992]
rpsI (ABXT71_02670): small subunit ribosomal protein S9 [K02996]

Name of this pathway: Ribosome - Patiriisocius sp. Uisw_047
KEGG pathway patu03010
Class: Genetic Information Processing > Translation
